Pathway: Xylene degradation - Lysobacter antibioticus ATCC 29479
KEGG pathway laq00622
Organism: Lysobacter antibioticus ATCC 29479 (Prokaryotes > Bacteria > other Gammaproteobacteria > Lysobacter)
The steps and any description are KEGG's general ones. This genome's genes are matched to them by orthology.
Class: Metabolism > Xenobiotics biodegradation and metabolism

## Reactions
2-Hydroxy-2,4-pentadienoate => 4-Hydroxy-2-oxopentanoate. 2-Hydroxy-2,4-pentadienoate + H2O <=> 4-Hydroxy-2-oxopentanoate (R02601, EC 4.2.1.80). Catalysed by 2-keto-4-pentenoate hydratase: mhpD (GLA29479_2995).
2-Hydroxy-5-methyl-cis,cis-muconic semialdehyde => 2-Hydroxy-5-methyl-cis,cis-muconate. 2-Hydroxy-5-methyl-cis,cis-muconic semialdehyde + NAD+ + H2O <=> 2-Hydroxy-5-methyl-cis,cis-muconate + NADH + H+ (R05353, EC 1.2.1.85). Catalysed by aminomuconate-semialdehyde/2-hydroxymuconate-6-semialdehyde dehydrogenase: GLA29479_1093.
2-Hydroxy-5-methyl-cis,cis-muconate <=> 2-Oxo-5-methyl-cis-muconate (R05389, EC 5.3.2.6). Catalysed by 4-oxalocrotonate tautomerase: GLA29479_4147.
